L-histidine biosynthesis in Corynebacterium comes

Class: Amino-acid biosynthesis. Proteins placed by automatic annotation (unreviewed entries).

Sub-pathway: L-histidine from 5-phospho-alpha-D-ribose 1-diphosphate
Step 1 of 9: ATP phosphoribosyltransferase (EC 2.4.2.17). Genes: hisG (CETAM_06745, A0A6B8VWX1)
  1-(5-phospho-beta-D-ribosyl)-ATP + diphosphate = 5-phospho-alpha-D-ribose 1-diphosphate + ATP [RHEA:18473]
Step 2 of 9: phosphoribosyl-ATP diphosphatase (EC 3.6.1.31). Genes: hisE (CETAM_06750, A0A6B8VH39)
  1-(5-phospho-beta-D-ribosyl)-ATP + H2O = 1-(5-phospho-beta-D-ribosyl)-5'-AMP + diphosphate + H(+) [RHEA:22828]
Step 3 of 9: phosphoribosyl-AMP cyclohydrolase (EC 3.5.4.19); phosphoribosyl-ATP diphosphatase (EC 3.6.1.31). Genes: hisI (CETAM_08490, A0A6B8VI22)
  1-(5-phospho-beta-D-ribosyl)-5'-AMP + H2O = 1-(5-phospho-beta-D-ribosyl)-5-[(5-phospho-beta-D-ribosylamino)methylideneamino]imidazole-4-carboxamide [RHEA:20049]
  1-(5-phospho-beta-D-ribosyl)-ATP + H2O = 1-(5-phospho-beta-D-ribosyl)-5'-AMP + diphosphate + H(+) [RHEA:22828]
Step 4 of 9: 1-(5-phosphoribosyl)-5-[(5-phosphoribosylamino)methylideneamino]imidazole-4-carboxamide isomerase (EC 5.3.1.16). Genes: hisA (CETAM_08505, A0A6B8W0T0)
  1-(5-phospho-beta-D-ribosyl)-5-[(5-phospho-beta-D-ribosylamino)methylideneamino]imidazole-4-carboxamide = 5-[(5-phospho-1-deoxy-D-ribulos-1-ylimino)methylamino]-1-(5-phospho-beta-D-ribosyl)imidazole-4-carboxamide [RHEA:15469]
Step 5 of 9: imidazole glycerol-phosphate synthase (EC 4.3.2.10). Genes: hisF (CETAM_08495, A0A6B8VLK2)
  5-[(5-phospho-1-deoxy-D-ribulos-1-ylimino)methylamino]-1-(5-phospho-beta-D-ribosyl)imidazole-4-carboxamide + L-glutamine = D-erythro-1-(imidazol-4-yl)glycerol 3-phosphate + 5-amino-1-(5-phospho-beta-D-ribosyl)imidazole-4-carboxamide + L-glutamate + H(+) [RHEA:24793]
Step 5 of 9: imidazole glycerol-phosphate synthase (EC 4.3.2.10); glutaminase (EC 3.5.1.2). Genes: hisH (CETAM_08510, A0A6B8W210)
  5-[(5-phospho-1-deoxy-D-ribulos-1-ylimino)methylamino]-1-(5-phospho-beta-D-ribosyl)imidazole-4-carboxamide + L-glutamine = D-erythro-1-(imidazol-4-yl)glycerol 3-phosphate + 5-amino-1-(5-phospho-beta-D-ribosyl)imidazole-4-carboxamide + L-glutamate + H(+) [RHEA:24793]
  L-glutamine + H2O = L-glutamate + NH4(+) [RHEA:15889]
Step 6 of 9: imidazoleglycerol-phosphate dehydratase (EC 4.2.1.19). Genes: hisB (CETAM_08525, A0A6B8VPH6)
  D-erythro-1-(imidazol-4-yl)glycerol 3-phosphate = 3-(imidazol-4-yl)-2-oxopropyl phosphate + H2O [RHEA:11040]
Step 7 of 9: histidinol-phosphate transaminase (EC 2.6.1.9). Genes: hisC (CETAM_08530, A0A6B8W500)
  L-histidinol phosphate + 2-oxoglutarate = 3-(imidazol-4-yl)-2-oxopropyl phosphate + L-glutamate [RHEA:23744]
Step 8 of 9: histidinol-phosphatase (EC 3.1.3.15). Genes: hisN1 (CETAM_03405, A0A6B8VLN0)
  L-histidinol phosphate + H2O = L-histidinol + phosphate [RHEA:14465]
Step 9 of 9: histidinol dehydrogenase (EC 1.1.1.23). Genes: hisD (CETAM_08535, A0A6B8VXT2)
  L-histidinol + 2 NAD(+) + H2O = L-histidine + 2 NADH + 3 H(+) [RHEA:20641]
